Pathway: Galactose metabolism - Subdoligranulum variabile
KEGG pathway svj00052
Organism: Subdoligranulum variabile (Prokaryotes > Bacteria > Clostridia > Subdoligranulum)
Genes are placed on KEGG's reference pathway by orthology. The organism may not use every step.
Class: Metabolism > Carbohydrate metabolism

## Galactose degradation, Leloir pathway, galactose => alpha-D-glucose-1P (module M00632, complete in this genome)
(1) D-Galactose <=> alpha-D-Galactose (R10619, EC 5.1.3.3). Catalysed by aldose 1-epimerase: NQ490_02800.
(2) alpha-D-Galactose => alpha-D-Galactose 1-phosphate. ATP + alpha-D-Galactose <=> ADP + alpha-D-Galactose 1-phosphate (R01092, EC 2.7.1.6). Catalysed by galactokinase: NQ490_01010.
(3) alpha-D-Galactose 1-phosphate + UDP-glucose <=> UDP-alpha-D-galactose + D-Glucose 1-phosphate. UDP-glucose + alpha-D-Galactose 1-phosphate <=> D-Glucose 1-phosphate + UDP-alpha-D-galactose (R00955, EC 2.7.7.12). Catalysed by UDPglucose--hexose-1-phosphate uridylyltransferase: NQ490_02100.
(4) UDP-alpha-D-galactose <=> UDP-glucose. UDP-glucose <=> UDP-alpha-D-galactose (R00291, EC 5.1.3.2). Catalysed by UDP-glucose 4-epimerase: galE (NQ490_04075).

## Further reactions
- UDP-alpha-D-galactose <=> UDP-alpha-D-galactofuranose (R00505, EC 5.4.99.9). Catalysed by UDP-galactopyranose mutase: glf (NQ490_11945).
- D-Tagatose 6-phosphate <=> D-Tagatose 1,6-bisphosphate. D-Tagatose 6-phosphate + ATP <=> D-Tagatose 1,6-bisphosphate + ADP (R03236, EC 2.7.1.11). Catalysed by 6-phosphofructokinase 1: pfkA (NQ490_14470); ATP-dependent phosphofructokinase / diphosphate-dependent phosphofructokinase: NQ490_03860, NQ490_03865, NQ490_04745, NQ490_13490.
- D-Tagatose 6-phosphate <=> D-Tagatose 1,6-bisphosphate. CTP + D-Tagatose 6-phosphate <=> CDP + D-Tagatose 1,6-bisphosphate (R03237, EC 2.7.1.11). Catalysed by 6-phosphofructokinase 1: pfkA.
- D-Tagatose 6-phosphate <=> D-Tagatose 1,6-bisphosphate. UTP + D-Tagatose 6-phosphate <=> UDP + D-Tagatose 1,6-bisphosphate (R03238, EC 2.7.1.11). Catalysed by 6-phosphofructokinase 1: pfkA.
- D-Tagatose 6-phosphate <=> D-Tagatose 1,6-bisphosphate. ITP + D-Tagatose 6-phosphate <=> IDP + D-Tagatose 1,6-bisphosphate (R03239, EC 2.7.1.11). Catalysed by 6-phosphofructokinase 1: pfkA.
- D-Galactose <=> D-Tagatose (R13545, EC 5.3.1.4). Catalysed by L-arabinose isomerase: NQ490_00090, araA (NQ490_09280).
- Lactose => alpha-D-Glucose + D-Galactose. Lactose + H2O <=> alpha-D-Glucose + D-Galactose (R01678, EC 3.2.1.23). Catalysed by beta-galactosidase: NQ490_00135, NQ490_05295.
- Galactan => D-Galactose. Galactan + H2O <=> D-Galactose + Galactan (R01105, EC 3.2.1.23). Catalysed by beta-galactosidase: NQ490_00135, NQ490_05295; beta-galactosidase: NQ490_07585.
- alpha-D-Galactosyl-(1->3)-1D-myo-inositol <=> D-Galactose + myo-Inositol. alpha-D-Galactosyl-(1->3)-1D-myo-inositol + H2O <=> myo-Inositol + D-Galactose (R01194, EC 3.2.1.22). Catalysed by alpha-galactosidase: NQ490_02120, NQ490_05285.
- Raffinose => Sucrose. Raffinose + H2O <=> D-Galactose + Sucrose (R01103, EC 3.2.1.22). Catalysed by alpha-galactosidase: NQ490_02120, NQ490_05285.
- Sucrose => D-Glucose + D-Fructose. Sucrose + H2O <=> D-Fructose + D-Glucose (R00801, EC 3.2.1.26). Catalysed by beta-fructofuranosidase: NQ490_09145.
- Raffinose => Melibiose. Raffinose + H2O <=> Melibiose + D-Fructose (R02410, EC 3.2.1.26). Catalysed by beta-fructofuranosidase: NQ490_09145.
- Melibiose => D-Galactose + D-Glucose. Melibiose + H2O <=> D-Galactose + D-Glucose (R01101, EC 3.2.1.22). Catalysed by alpha-galactosidase: NQ490_02120, NQ490_05285.
- Stachyose => D-Galactose + Raffinose. Stachyose + H2O <=> Raffinose + D-Galactose (R03634, EC 3.2.1.22). Catalysed by alpha-galactosidase: NQ490_02120, NQ490_05285.
- Stachyose => D-Gal alpha 1->6D-Gal alpha 1->6D-Glucose. Stachyose + H2O <=> D-Gal alpha 1->6D-Gal alpha 1->6D-Glucose + D-Fructose (R03635, EC 3.2.1.26). Catalysed by beta-fructofuranosidase: NQ490_09145.
- D-Gal alpha 1->6D-Gal alpha 1->6D-Glucose => Melibiose + D-Galactose. D-Gal alpha 1->6D-Gal alpha 1->6D-Glucose + H2O <=> D-Galactose + Melibiose (R05549, EC 3.2.1.22). Catalysed by alpha-galactosidase: NQ490_02120, NQ490_05285.
- D-Glucose 1-phosphate <=> alpha-D-Glucose 6-phosphate (R00959, EC 5.4.2.2). Catalysed by phosphoglucomutase: NQ490_00940, NQ490_08455.
- 3-beta-D-Galactosyl-sn-glycerol <=> Glycerol + D-Galactose. 3-beta-D-Galactosyl-sn-glycerol + H2O <=> D-Galactose + Glycerol (R01104, EC 3.2.1.22). Catalysed by alpha-galactosidase: NQ490_02120, NQ490_05285.
- Epimelibiose <=> D-Mannose + D-Galactose. Epimelibiose + H2O <=> D-Mannose + D-Galactose (R01329, EC 3.2.1.22). Catalysed by alpha-galactosidase: NQ490_02120, NQ490_05285.
- Melibiitol <=> D-Sorbitol + D-Galactose. Melibiitol + H2O <=> D-Sorbitol + D-Galactose (R02926, EC 3.2.1.22). Catalysed by alpha-galactosidase: NQ490_02120, NQ490_05285.

## Compounds on the reference map, across all species
UDP-glucose; D-Glucose; UDP-alpha-D-galactose; D-Fructose 6-phosphate; Sucrose; D-Fructose; D-Glucose 1-phosphate; Glycerone phosphate; Glycerol; D-Glyceraldehyde 3-phosphate; D-Galactose; myo-Inositol; D-Mannose; Lactose; alpha-D-Glucose; alpha-D-Galactose 1-phosphate; Raffinose; D-Glyceraldehyde; alpha-D-Glucose 6-phosphate; D-Sorbitol; D-Tagatose; D-Galactonate; alpha-D-Galactose; D-Tagatose 6-phosphate; D-Galactose 6-phosphate; N-Acetyl-D-galactosamine; 2-Dehydro-3-deoxy-D-galactonate; alpha-D-Galactosyl-(1->3)-1D-myo-inositol; 2-Dehydro-3-deoxy-6-phospho-D-galactonate; Stachyose; Galactitol; D-Galactosamine; D-Galactono-1,5-lactone; D-Galactono-1,4-lactone; UDP-alpha-D-galactofuranose; D-Tagatose 1,6-bisphosphate; Lactose 6'-phosphate; Melibiitol; Epimelibiose; 3-beta-D-Galactosyl-sn-glycerol; Melibiose; D-Gal alpha 1->6D-Gal alpha 1->6D-Glucose; Galactan; Galactitol 1-phosphate; N-Acetyl-D-galactosamine 6-phosphate; D-Galactosamine 6-phosphate

## Modules complete in this genome
- Galactose degradation, Leloir pathway, galactose => alpha-D-glucose-1P (M00632)
- UDP-Gal biosynthesis, Gal => UDP-Gal (M00554)
- UDP-Galf biosynthesis, UDP-Glc => UDP-Galf (M01004)

## Related pathways
- Glycolysis / Gluconeogenesis; Pentose phosphate pathway; Pentose and glucuronate interconversions; Fructose and mannose metabolism; Amino sugar and nucleotide sugar metabolism
